DIMBOA-glucoside biosynthesis

Organism: Zea mays NC350
Source: MaizeGDB_E2P2_NC350 E2P2 pathway table (computationally predicted pathway/genome database)

Identifier: PWY-6950
Synonyms: DIMBOA biosynthesis
Pathway class: Phytoalexin Biosynthesis
Linked pathways: DIMBOA-β-D-glucoside -> S-adenosyl-L-methionine + DIMBOA-β-D-glucoside => H+ + HMDBOA-Glc + S-adenosyl-L-homocysteine; DIBOA-glucoside biosynthesis
Expected taxonomic range: Magnoliopsida
Expected taxonomic range: Magnoliopsida
References: PMID 18192444, 12359519, 19577780, 10804466, 12239364

Summary (from the reference record of this pathway):
General Background Benzoxazinoids were identified in the early 1960s as secondary metabolites of the grasses (including the major agricultural crops maize (Zea mays), wheat (Triticum aestivum), and rye (Secale cereale)) that function as natural pesticides and exhibit allelopathic properties [PMID 10804466]. Benzoxazinoids are synthesized in two subfamilies of the Poaceae and sporadically in single species of the dicots [PMID 19577780]. They play an important role in defense against pests such as insects, pathogenic fungi and bacteria. The most common benzoxazinoids are DIBOA and DIMBOA. Since the aglycone benzoxazinoids are autotoxic, they are stored in glucosylated forms that have reduced chemical reactivity [PMID 10804466]. The glucosides are stored in the vacuoles [PMID 12239364]. This allows the plants to store the toxic compounds in anticipation of pathogen attacks, prompting the suggestion to name these compounds "phytoanticipins". For the sythesis of DIBOA-β-D-glucoside, please see DIBOA-glucoside biosynthesis. About This Pathway While DIBOA is the main benzoxazinoid in some plants, including barley, in most other benzoxazinoid-producing plants, such as maize, DIBOA-β-D-glucoside is further converted to DIMBOA-β-D-glucoside [PMID 19577780] by a two-step hydroxylation/methylation at position C7, catalyzed by Bx6 and Bx7, respectively [PMID 18192444]. In addition, DIMBOA-β-D-glucoside has been reported to be further methylated in maize into HMDBOA-glucoside [PMID 12359519]. HMDBOA-glucoside is relatively lipophilic amongst benzoxazinoid glucosides, a property that may affect its absorption by pathogens at the site of interaction [PMID 12359519]. A number of defense reaction elicitors (chitin and chitosan fragments, heavy metal ions such as copper and jasmonic acid) have been shown to lead to the production of HDMBOA-glucoside in wheat, maize and Job's Tears plants [PMID 11314951, 12359519].

Steps:
1. DIBOA-β-D-glucoside + dioxygen + 2-oxoglutarate => TRIBOA-β-D-glucoside + succinate + CO2 (EC 1.14.11.59; RXN-6685)
   no enzyme is linked to this step in the database
2. S-adenosyl-L-methionine + TRIBOA-β-D-glucoside => DIMBOA-β-D-glucoside + S-adenosyl-L-homocysteine + H+ (EC 2.1.1.241; RXN-6687)
   enzyme: 2,4,7-trihydroxy-1,4-benzoxazin-3-one-glucoside 7-O-methyltransferase, encoded by Zm00036ab174830, Zm00036ab174840

Genes (2): Zm00036ab174830, Zm00036ab174840
